Organism: Brucella tritici. Proteins placed by automatic annotation (unreviewed entries).

Member: 3-hydroxyacyl-CoA dehydrogenase (EC 1.1.1.35). Genes: F9K91_20505 (A0A7X6FR75)
  a (3S)-3-hydroxyacyl-CoA + NAD(+) = a 3-oxoacyl-CoA + NADH + H(+) [RHEA:22432]

Pathway: fatty acid beta-oxidation (lipid metabolism) in Brucella tritici.
